A KEGG organism pathway
Organism: Enterococcus durans (Prokaryotes > Bacteria > Bacilli > Enterococcus)
The steps and any description are KEGG's general ones. This genome's genes are matched to them by orthology.
Only part of this genome's gene assignments is listed here.

## Interactions and regulation (reference wiring, genes placed by orthology)
* Orthophosphate is linked to the complex of LIU_10910 [pstA] + LIU_10915 [pstC] (relation type not given).
* L-Glutamine is linked to LIU_09560 [glnQ] (relation type not given).
* Orthophosphoric monoester is linked to the complex of LIU_04340 [phnC] + LIU_04345 [phnD] (relation type not given).
* Teichoic acid is linked to LIU_05445 [tagG] (relation type not given).
* L-Aspartate/L-Glutamate/L-Glutamine is linked to the complex of LIU_07405 [peb1A] + LIU_07400 [peb1C] (relation type not given).
* Spermidine/Putrescine is linked to the complex of LIU_04895 [potA] + LIU_04900 [potB] + LIU_04905 [potC] + LIU_04910 [potD] (relation type not given).
* Bacitracin is linked to the complex of LIU_04980 [bceA] + LIU_04985 [bceB] (relation type not given).
* L-Arginine/L-Lysine/L-Histidine is linked to glnQ (relation type not given).
* Maltose/Maltodextrin is linked to LIU_12275 [msmX] (relation type not given).
* Betaine/Choline/L-Proline is linked to the complex of LIU_12685 [proV] + LIU_12680 [proW] (relation type not given).
* Galactose oligosaccharide/Cyclomaltodextrin/Maltodextrin is linked to the complex of LIU_12275 [msmX] + LIU_08390 [ganQ] + LIU_08395 [ganP] + LIU_08400 [cycB] (relation type not given).
* L-Lysine is linked to the complex of LIU_00520 [lysY] + LIU_00515 [lysX1] (relation type not given).
* L-Valine/L-Leucine/L-Isoleucine is linked to the complex of LIU_09300 [livG] + LIU_09305 [livM] + LIU_09310 [livH] + LIU_09315 [livK] (relation type not given).
* Melibiose/Raffinose/Isomaltotriose is linked to LIU_12275 [msmX] (relation type not given).
* Lactose/L-Arabinose is linked to the complex of LIU_09200 [lacG] + LIU_09210 [lacE] (relation type not given).
* Mannitol/D-Sorbitol is linked to LIU_12275 [msmX] (relation type not given).
* D-Methionine is linked to LIU_07890 [metI] (relation type not given).
* Sucrose/Maltose/alpha,alpha-Trehalose is linked to LIU_12275 [msmX] (relation type not given).
* Aldotetraouronic acid is linked to the complex of LIU_08010 [lplC] + LIU_08005 [lplB] + LIU_08015 [lplA] (relation type not given).
* Oligopeptide is linked to the complex of LIU_12355 [oppF] + LIU_12360 [oppD] + LIU_12365 [oppC] + LIU_12370 [oppB] + LIU_12380 [oppA] (relation type not given).
* Cellobiose is linked to LIU_12275 [msmX] (relation type not given).
* alpha-1,5-L-Arabinobiose/alpha-1,5-L-Arabinotriose/alpha-1,5-L-Arabinotetraose is linked to LIU_12275 [msmX] (relation type not given).
* Chitobiose is linked to LIU_12275 [msmX] (relation type not given).
* Manganese is linked to LIU_03225 [mntC]/LIU_03825 [mntC] (relation type not given).
* D-Glucose/D-Mannose is linked to LIU_12275 [msmX] (relation type not given).
* Adenosine/Inosine/Uridine is linked to the complex of LIU_01115 [nupC] + LIU_01125 [nupA] + LIU_01120 [nupB] (relation type not given).
* Zinc cation is linked to LIU_02135 [znuC] (relation type not given).
* Biotin is linked to LIU_00690 [bioY] (relation type not given).
* Biotin is linked to the complex of cbiO + LIU_00690 [bioY] + LIU_00880 [ecfA2] (relation type not given).

## Genes
* LIU_09300: branched-chain amino acid transport system ATP-binding protein [K01995]
* LIU_09310: branched-chain amino acid transport system permease protein [K01997]
* LIU_09305: branched-chain amino acid transport system permease protein [K01998]
* LIU_09315: branched-chain amino acid transport system substrate-binding protein [K01999]
* LIU_12685: glycine betaine/proline transport system ATP-binding protein [K02000; EC 7.6.2.9]
* LIU_12680: glycine betaine/proline transport system permease protein [K02001, K02002]
* LIU_10915: phosphate transport system permease protein [K02037]
* LIU_10910: phosphate transport system permease protein [K02038]
* LIU_04340: phosphonate transport system ATP-binding protein [K02041; EC 7.3.2.2]
* LIU_04345: phosphonate transport system substrate-binding protein [K02044]
* LIU_07890: methionine ABC transporter ATP-binding protein [K02072]
* LIU_00690: biotin transport system substrate-specific component [K03523]
* LIU_04045: D-ribose pyranase [K06726; EC 5.4.99.62]
* LIU_05445: teichoic acid transport system permease protein [K09692]
* LIU_10930: cell division transport system permease protein [K09811]
* LIU_10935: cell division transport system ATP-binding protein [K09812]
* LIU_02135: zinc transport system ATP-binding protein [K09817; EC 7.2.2.20]
* LIU_09560: glutamine transport system ATP-binding protein [K10038; EC 7.4.2.1]
* LIU_07405: aspartate/glutamate/glutamine transport system substrate-binding protein [K10039]
* LIU_07400: aspartate/glutamate/glutamine transport system ATP-binding protein [K10041; EC 7.4.2.1]
* LIU_12275: multiple sugar transport system ATP-binding protein [K10112; EC 7.5.2.-]
* LIU_09210: lactose/L-arabinose transport system substrate-binding protein [K10188]
* LIU_09200: lactose/L-arabinose transport system permease protein [K10190]
* LIU_12355: oligopeptide transport system ATP-binding protein [K10823]
* LIU_04910: spermidine/putrescine transport system substrate-binding protein [K11069]
* LIU_04905: spermidine/putrescine transport system permease protein [K11070]
* LIU_04900: spermidine/putrescine transport system permease protein [K11071]
* LIU_04895: spermidine/putrescine transport system ATP-binding protein [K11072; EC 7.6.2.11]
* LIU_04980: bacitracin transport system ATP-binding protein [K11631]
* LIU_04985: bacitracin transport system permease protein [K11632]
* LIU_12380: oligopeptide transport system substrate-binding protein [K15580]
* LIU_12370: oligopeptide transport system permease protein [K15581]
* LIU_12365: oligopeptide transport system permease protein [K15582]
* LIU_12360: oligopeptide transport system ATP-binding protein [K15583]
* LIU_08400: arabinogalactan oligomer / maltooligosaccharide transport system substrate-binding protein [K15770]
* LIU_08395: arabinogalactan oligomer / maltooligosaccharide transport system permease protein [K15771]
* LIU_08390: arabinogalactan oligomer / maltooligosaccharide transport system permease protein [K15772]
* cbiO (LIU_00885): energy-coupling factor transport system ATP-binding protein [K16786; EC 7.-.-.-]
* LIU_00880: energy-coupling factor transport system ATP-binding protein [K16787; EC 7.-.-.-]
* LIU_06755: acetoin utilization transport system ATP-binding protein [K16921]
* LIU_00515: putative lysine transport system substrate-binding protein [K17073]
* LIU_00520: putative lysine transport system ATP-binding protein [K17076]
* LIU_08015: ABC transporter substrate-binding protein [K17318]
* LIU_08005: putative aldouronate transport system permease protein [K17319]
* LIU_08010: sugar ABC transporter permease [K17320]
* LIU_04015: multidrug ABC transporter ATP-binding protein [K18887]
* LIU_09255: multidrug ABC transporter ATP-binding protein [K18887]
* LIU_12255: ATP-binding protein [K18887]
* LIU_10795: ATP-binding cassette, subfamily B, multidrug efflux pump [K18889]
* LIU_10790: ATP-binding cassette, subfamily B, multidrug efflux pump [K18890]
* LIU_02535: ATP-binding cassette, subfamily B, multidrug efflux pump [K18891]
* LIU_02540: ATP-binding cassette, subfamily B, multidrug efflux pump [K18892]
* LIU_04690: lincosamide and streptogramin A transport system ATP-binding/permease protein [K19350]
* LIU_03225: manganese ABC transporter substrate-binding protein [K19975]
* LIU_03825: manganese ABC transporter substrate-binding protein [K19975]
* LIU_12325: ATP-binding cassette, subfamily C, bacteriocin exporter [K20344]
* glnQ (LIU_05810): arginine/lysine/histidine transport system ATP-binding protein [K23060; EC 7.4.2.1]
* glnQ (LIU_10515): arginine/lysine/histidine transport system ATP-binding protein [K23060; EC 7.4.2.1]
* LIU_01120: general nucleoside transport system permease protein [K23535]
* LIU_01115: general nucleoside transport system permease protein [K23536]
* LIU_01125: general nucleoside transport system ATP-binding protein [K23537]

The pathway described above: ABC transporters - Enterococcus durans
KEGG pathway edu02010
Class: Environmental Information Processing > Membrane transport

The ATP-binding cassette (ABC) transporters form one of the largest known protein families, and are widespread in bacteria, archaea, and eukaryotes. They couple ATP hydrolysis to active transport of a wide variety of substrates such as ions, sugars, lipids, sterols, peptides, proteins, and drugs. The structure of a prokaryotic ABC transporter usually consists of three components; typically two integral membrane proteins each having six transmembrane segments, two peripheral proteins that bind and hydrolyze ATP, and a periplasmic (or lipoprotein) substrate-binding protein. Many of the genes for the three components form operons as in fact observed in many bacterial and archaeal genomes. On the other hand, in a typical eukaryotic ABC transporter, the membrane spanning protein and the ATP-binding protein are fused, forming a multi-domain protein with the membrane-spanning domain (MSD) and the nucleotide-binding domain (NBD).
